Mismatch repair - Streptomyces tendae
KEGG pathway stee03430
Organism: Streptomyces tendae (Prokaryotes > Bacteria > Actinomycetota > Streptomyces)
Derived from the reference map by orthology, which does not show that the pathway is active here.
Only part of this genome's gene assignments is listed here.
Class: Genetic Information Processing > Replication and repair

[Genes]
- ligA (F3L20_06700): DNA ligase (NAD+) [K01972; EC 6.5.1.2]
- dnaE (F3L20_23880): DNA polymerase III subunit alpha [K02337; EC 2.7.7.7]
- holA (F3L20_26205): DNA polymerase III subunit delta [K02340; EC 2.7.7.7]
- F3L20_12665: 3'-5' exonuclease [K02342; EC 2.7.7.7]
- pcrA (F3L20_03830): DNA helicase PcrA [K03657; EC 5.6.2.4]
